UMP biosynthesis via salvage pathway in Ancylostoma ceylanicum

Class: Pyrimidine metabolism. Proteins placed by automatic annotation (unreviewed entries).

Sub-pathway: UMP from uridine
Step 1 of 1: uridine/cytidine kinase (EC 2.7.1.48). Genes: Acey_s0180.g789 (Y032_0180g789, A0A016SSF1), Acey_s0180.g787 (Y032_0180g787, A0A016STC0), Acey_s0079.g1304 (Y032_0079g1304, A0A016TUE4), ANCCEY_13138 (A0A0D6L7Q6), ANCCEY_11950 (A0A0D6LAD7)
  uridine + ATP = UMP + ADP + H(+) [RHEA:16825]
  cytidine + ATP = CMP + ADP + H(+) [RHEA:24674]
Step 1 of 1: uridine/cytidine kinase (EC 2.7.1.48). Genes: Acey_s0180.g787 (Y032_0180g787, A0A016SSE6), Acey_s0180.g789 (Y032_0180g789, A0A016STC6), ANCCEY_13137 (A0A0D6L875)
  cytidine + ATP = CMP + ADP + H(+) [RHEA:24674]
  uridine + ATP = UMP + ADP + H(+) [RHEA:16825]
